Chlorella Ohadii GEM (fayazsoleymani/c_ohadii_GEM): plastoquinol-9 biosynthesis I
Organism: Chlorella ohadii
3 reactions and 4 genes.

1. 4-hydroxyphenylpyruvate dioxygenase (4-HYDROXYPHENYLPYRUVATE-DIOXYGENASE-RXN), EC 1.13.11.27
   oxygen + 3-(4-hydroxyphenyl)pyruvate → CO2 + homogentisate  (cytoplasm)
   Genes: KAI7838946.1 or KAI7838945.1

2. homogentisate solanyltransferase (RXN-2761), EC 2.5.1.117
   all-trans-nonaprenyl diphosphate + H+ + homogentisate → 2-methyl-6-all-trans-nonaprenyl-1,4-benzoquinol + CO2 + diphosphate  (chloroplast)
   Genes: KAI7839417.1

3. 2-methyl-6-solanyl-1,4-benzoquinone methyltransferase;2-methyl-6-solanyl-1,4-benzoquinol methyltransferase (RXN-2762), EC 2.1.1.295
   2-methyl-6-all-trans-nonaprenyl-1,4-benzoquinol + S-adenosyl-L-methionine → plastoquinol-9 + S-adenosyl-L-homocysteine + H+  (chloroplast)
   Genes: KAI7837904.1